Organism: Absidia glauca. Proteins placed by automatic annotation (unreviewed entries).

Sub-pathway: S-adenosyl-L-methionine from L-methionine
Step 1 of 1: methionine adenosyltransferase (EC 2.5.1.6). Genes: ABSGL_07090.1 scaffold 8717 (A0A163M533), ABSGL_01425.1 scaffold 1580 (A0A168L4J7)
  L-methionine + ATP + H2O = S-adenosyl-L-methionine + phosphate + diphosphate [RHEA:21080]

Not placed at a step:
Other members. Genes: ABSGL_03508.1 scaffold 4609 (A0A168M5I1)

Pathway: S-adenosyl-L-methionine biosynthesis (amino-acid biosynthesis) in Absidia glauca.
